ABC transporters - Parasphingopyxis sp. CP4
KEGG pathway parp02010
Organism: Parasphingopyxis sp. CP4 (Prokaryotes > Bacteria > Alphaproteobacteria > Parasphingopyxis)
The steps and any description are KEGG's general ones. This genome's genes are matched to them by orthology.
Only part of this genome's gene assignments is listed here.
Class: Environmental Information Processing > Membrane transport

[Interactions and regulation (reference wiring, genes placed by orthology)]
  Orthophosphate is linked to the complex of HFP51_06770 [pstB] + pstA + pstC + HFP51_13635 [pstS] (relation type not given).
  Capsular polysaccharide is linked to HFP51_01985 [kpsT] (relation type not given).
  Fe3+ is linked to HFP51_07470 [afuC] (relation type not given).
  Lipopolysaccharide is linked to the complex of lptB + lptG + lptF (relation type not given).
  Heme is linked to the complex of ccmA + ccsA (relation type not given).
  Betaine/Choline/L-Proline is linked to HFP51_08985 [opuA] (relation type not given).
  Phospholipid is linked to HFP51_06645 [mlaE] (relation type not given).

[Genes]
  HFP51_07470: ABC transporter ATP-binding protein [K02010; EC 7.2.2.7]
  HFP51_06770: phosphate ABC transporter ATP-binding protein [K02036; EC 7.3.2.1]
  pstC (HFP51_06760): phosphate transport system permease protein [K02037]
  pstA (HFP51_06765): phosphate transport system permease protein [K02038]
  HFP51_13635: phosphate ABC transporter substrate-binding protein [K02040]
  HFP51_06645: ABC transporter permease [K02066]
  ccmA (HFP51_09010): heme ABC exporter ATP-binding protein CcmA [K02193; EC 7.6.2.5]
  ccsA (HFP51_03865): heme exporter protein C [K02195]
  HFP51_08985: ATP-binding cassette domain-containing protein [K05847; EC 7.6.2.9]
  lptB (HFP51_09420): LPS export ABC transporter ATP-binding protein [K06861; EC 7.5.2.5]
  lptF (HFP51_00150): lipopolysaccharide export system permease protein [K07091]
  HFP51_01985: ABC transporter ATP-binding protein [K09689; EC 7.6.2.12]
  ftsE (HFP51_11100): cell division transport system ATP-binding protein [K09812]
  lptG (HFP51_00145): lipopolysaccharide export system permease protein [K11720]
